A KEGG organism pathway
Organism: Leclercia adecarboxylata (Prokaryotes > Bacteria > Enterobacteria > Leclercia)
The steps and any description are KEGG's general ones. This genome's genes are matched to them by orthology.

## Reaction sequence 1
1. 3,4-Dihydroxyphenylacetate <=> 2-Hydroxy-5-carboxymethylmuconate semialdehyde. 3,4-Dihydroxyphenylacetate + Oxygen <=> 2-Hydroxy-5-carboxymethylmuconate semialdehyde (R03303, EC 1.13.11.15). Catalysed by 3,4-dihydroxyphenylacetate 2,3-dioxygenase: APT61_19315.
2. 2-Hydroxy-5-carboxymethylmuconate semialdehyde <=> 5-Carboxymethyl-2-hydroxymuconate. 2-Hydroxy-5-carboxymethylmuconate semialdehyde + NAD+ + H2O <=> 5-Carboxymethyl-2-hydroxymuconate + NADH + H+ (R04418, EC 1.2.1.60). Catalysed by 5-carboxymethyl-2-hydroxymuconic-semialdehyde dehydrogenase: APT61_19310.
3. 5-Carboxymethyl-2-hydroxymuconate <=> 5-Carboxy-2-oxohept-3-enedioate (R04379, EC 5.3.3.10). Catalysed by 5-carboxymethyl-2-hydroxymuconate isomerase: APT61_19320.
4. 5-Carboxy-2-oxohept-3-enedioate => 2-Hydroxyhepta-2,4-dienedioate. 5-Carboxy-2-oxohept-3-enedioate <=> 2-Hydroxyhepta-2,4-dienedioate + CO2 (R04380, EC 4.1.1.68). Catalysed by 5-oxopent-3-ene-1,2,5-tricarboxylate decarboxylase / 2-hydroxyhepta-2,4-diene-1,7-dioate isomerase: APT61_19305.
5. 2-Hydroxyhepta-2,4-dienedioate <=> 2-Oxohept-3-enedioate. 2-Oxohept-3-enedioate <=> 2-Hydroxyhepta-2,4-dienedioate (R04134, EC 5.3.3.-). Catalysed by 5-oxopent-3-ene-1,2,5-tricarboxylate decarboxylase / 2-hydroxyhepta-2,4-diene-1,7-dioate isomerase: APT61_19305.

## Further reactions
  L-Tyrosine <=> 3-(4-Hydroxyphenyl)pyruvate. L-Tyrosine + 2-Oxoglutarate <=> 3-(4-Hydroxyphenyl)pyruvate + L-Glutamate (R00734, EC 2.6.1.1, 2.6.1.57, 2.6.1.9). Catalysed by aspartate aminotransferase: APT61_14875; histidinol-phosphate aminotransferase: APT61_07850; aromatic-amino-acid transaminase: APT61_20890.
  3,4-Dihydroxyphenylacetaldehyde => 3,4-Dihydroxyphenylacetate. 3,4-Dihydroxyphenylacetaldehyde + NAD+ + H2O <=> 3,4-Dihydroxyphenylacetate + NADH + H+ (R03300, EC 1.2.1.39). Catalysed by phenylacetaldehyde dehydrogenase: APT61_10010.
  Tyramine => 4-Hydroxyphenylacetaldehyde. Tyramine + H2O + Oxygen <=> 4-Hydroxyphenylacetaldehyde + Ammonia + Hydrogen peroxide (R02382, EC 1.4.3.21). Catalysed by primary-amine oxidase: tynA (APT61_10015).
  4-Hydroxyphenylacetaldehyde <=> 4-Hydroxyphenylacetate. 4-Hydroxyphenylacetaldehyde + NAD+ + H2O <=> 4-Hydroxyphenylacetate + NADH + H+ (R02695, EC 1.2.1.39). Catalysed by phenylacetaldehyde dehydrogenase: APT61_10010.
  4-Hydroxyphenylacetate => 3,4-Dihydroxyphenylacetate. 4-Hydroxyphenylacetate + Oxygen + NADH + H+ <=> 3,4-Dihydroxyphenylacetate + NAD+ + H2O (R02698, EC 1.14.14.9). Catalysed by 4-hydroxyphenylacetate 3-monooxygenase: APT61_19365; flavin reductase (NADH): hpaC (APT61_19370).
  2-Hydroxyhepta-2,4-dienedioate => 2,4-Dihydroxyhept-2-enedioate. 2-Hydroxyhepta-2,4-dienedioate + H2O <=> 2,4-Dihydroxyhept-2-enedioate (R06897, EC 4.2.1.-). Catalysed by 2-oxo-hept-3-ene-1,7-dioate hydratase: APT61_19325.
  2,4-Dihydroxyhept-2-enedioate => Succinate semialdehyde. Succinate semialdehyde + Pyruvate <=> 2,4-Dihydroxyhept-2-enedioate (R01647, EC 4.1.2.52). Catalysed by 4-hydroxy-2-oxoheptanedioate aldolase: APT61_12815, APT61_19330.
  Succinate semialdehyde => Succinate. Succinate semialdehyde + NAD+ + H2O <=> Succinate + NADH + H+ (R00713, EC 1.2.1.16). Catalysed by succinate-semialdehyde dehydrogenase / glutarate-semialdehyde dehydrogenase: gabD (APT61_02455), APT61_19515, gabD (APT61_19765).
  Succinate semialdehyde => Succinate. Succinate semialdehyde + NADP+ + H2O <=> Succinate + NADPH + H+ (R00714, EC 1.2.1.16, 1.2.1.79). Catalysed by succinate-semialdehyde dehydrogenase / glutarate-semialdehyde dehydrogenase: gabD, APT61_19515.
  2-Oxohept-3-enedioate => 2,4-Dihydroxyhept-2-enedioate. 2-Oxohept-3-enedioate + H2O <=> 2,4-Dihydroxyhept-2-enedioate (R04132, EC 4.2.1.-). Catalysed by 2-oxo-hept-3-ene-1,7-dioate hydratase: APT61_19325.
  Dopamine => 3,4-Dihydroxyphenylacetaldehyde. Dopamine + H2O + Oxygen <=> 3,4-Dihydroxyphenylacetaldehyde + Ammonia + Hydrogen peroxide (R04300, EC 1.4.3.21). Catalysed by primary-amine oxidase: tynA.
  3-Hydroxyphenylacetate => 3,4-Dihydroxyphenylacetate. 3-Hydroxyphenylacetate + Oxygen + NADH + H+ <=> 3,4-Dihydroxyphenylacetate + NAD+ + H2O (R03299, EC 1.14.14.9). Catalysed by 4-hydroxyphenylacetate 3-monooxygenase: APT61_19365; flavin reductase (NADH): hpaC.
  3,4-Dihydroxyphenylethyleneglycol <=> 3,4-Dihydroxymandelaldehyde. 3,4-Dihydroxyphenylethyleneglycol + NAD+ <=> 3,4-Dihydroxymandelaldehyde + NADH + H+ (R04880, EC 1.1.1.1). Catalysed by S-(hydroxymethyl)glutathione dehydrogenase / alcohol dehydrogenase: APT61_10500; acetaldehyde dehydrogenase / alcohol dehydrogenase: APT61_09390; alcohol dehydrogenase, propanol-preferring: adhP (APT61_11170); alcohol dehydrogenase: APT61_00400.

The pathway described above: Tyrosine metabolism - Leclercia adecarboxylata
KEGG pathway lax00350
Class: Metabolism > Amino acid metabolism

## Modules complete in this genome
  Homoprotocatechuate degradation, homoprotocatechuate => 2-oxohept-3-enedioate (M00533)
